A KEGG organism pathway
Organism: Enterococcus lactis (Prokaryotes > Bacteria > Bacilli > Enterococcus)
Derived from the reference map by orthology, which does not show that the pathway is active here.

Reaction sequence 1
(1) Pantothenate => D-4'-Phosphopantothenate. ATP + Pantothenate <=> ADP + D-4'-Phosphopantothenate (R03018, EC 2.7.1.33). Catalysed by type I pantothenate kinase: I4Q40_00215.
(2) D-4'-Phosphopantothenate => (R)-4'-Phosphopantothenoyl-L-cysteine. CTP + D-4'-Phosphopantothenate + L-Cysteine <=> CMP + Diphosphate + (R)-4'-Phosphopantothenoyl-L-cysteine (R04231, EC 6.3.2.5). Catalysed by phosphopantothenate---cysteine ligase (CTP): I4Q40_03480.
(3) (R)-4'-Phosphopantothenoyl-L-cysteine => Pantetheine 4'-phosphate. (R)-4'-Phosphopantothenoyl-L-cysteine <=> Pantetheine 4'-phosphate + CO2 (R03269, EC 4.1.1.36). Catalysed by phosphopantothenoylcysteine decarboxylase: coaC (I4Q40_03475).
(4) Pantetheine 4'-phosphate <=> Dephospho-CoA. ATP + Pantetheine 4'-phosphate <=> Diphosphate + Dephospho-CoA (R03035, EC 2.7.7.3). Catalysed by pantetheine-phosphate adenylyltransferase: coaD (I4Q40_07675).
(5) Dephospho-CoA => CoA. ATP + Dephospho-CoA <=> ADP + CoA (R00130, EC 2.7.1.24). Catalysed by dephospho-CoA kinase: I4Q40_05815.

Further reactions
2-Dehydropantoate <=> (R)-Pantoate. (R)-Pantoate + NADP+ <=> 2-Dehydropantoate + NADPH + H+ (R02472, EC 1.1.1.169). Catalysed by 2-dehydropantoate 2-reductase: I4Q40_01585, I4Q40_03260.
L-Valine <=> 3-Methyl-2-oxobutanoic acid. L-Valine + 2-Oxoglutarate <=> 3-Methyl-2-oxobutanoic acid + L-Glutamate (R01214, EC 2.6.1.42). Catalysed by branched-chain amino acid aminotransferase: I4Q40_06405.
CoA + Apo-[acyl-carrier protein] => Acyl-carrier protein + Adenosine 3',5'-bisphosphate. CoA + Apo-[acyl-carrier protein] <=> Adenosine 3',5'-bisphosphate + Acyl-carrier protein (R01625, EC 2.7.8.7). Catalysed by holo-[acyl-carrier protein] synthase: I4Q40_00980.
Pyruvate => (S)-2-Acetolactate. (S)-2-Acetolactate + CO2 <=> 2 Pyruvate (R00226, EC 2.2.1.6). Catalysed by acetolactate synthase I/II/III large subunit: alsS (I4Q40_04735).
Pantetheine => Pantetheine 4'-phosphate. ATP + Pantetheine <=> ADP + Pantetheine 4'-phosphate (R02971, EC 2.7.1.33). Catalysed by type I pantothenate kinase: I4Q40_00215.
N-((R)-Pantothenoyl)-L-cysteine => (R)-4'-Phosphopantothenoyl-L-cysteine. ATP + N-((R)-Pantothenoyl)-L-cysteine <=> ADP + (R)-4'-Phosphopantothenoyl-L-cysteine (R04391, EC 2.7.1.33). Catalysed by type I pantothenate kinase: I4Q40_00215.

The pathway described above: Pantothenate and CoA biosynthesis - Enterococcus lactis
KEGG pathway elac00770
Class: Metabolism > Metabolism of cofactors and vitamins

Modules complete in this genome
Coenzyme A biosynthesis, pantothenate => CoA (M00120)
